Organism: Allium sativum
Source: MapMan bin assignment (PLAZA 5.0)

Mitochondrial dicarboxylate transporter (3):
Asa2G06409 Asa8G03598 Asa8G03602

ATP-dependent lyase heterodimer (7):
Asa0G04797, Asa3G02221, Asa4G01107, Asa4G04296, Asa6G02191, Asa6G02192, Asa8G03392

Cytosolic NAD-dependent malate dehydrogenase (3):
Asa7G00913, Asa2G01992, Asa8G02860

Cytosolic NADP-dependent malic enzyme (2):
Asa3G03560, Asa8G05970

MPC pyruvate carrier complex (5):
Asa7G05402, Asa8G02769, Asa1G00114, Asa6G06325, Asa3G00795

MapMan bin: Lipid metabolism > fatty acid biosynthesis > citrate shuttle
Identifier: 5.1.1
Parent bin: Lipid metabolism > fatty acid biosynthesis
Child terms with annotated genes: Lipid metabolism > fatty acid biosynthesis > citrate shuttle > mitochondrial dicarboxylate transporter (3); Lipid metabolism > fatty acid biosynthesis > citrate shuttle > ATP-dependent citrate lyase heterodimer (7); Lipid metabolism > fatty acid biosynthesis > citrate shuttle > cytosolic NAD-dependent malate dehydrogenase (3); Lipid metabolism > fatty acid biosynthesis > citrate shuttle > cytosolic NADP-dependent malic enzyme (2); Lipid metabolism > fatty acid biosynthesis > citrate shuttle > MPC pyruvate carrier complex (5)
